# RNA biosynthesis > transcriptional regulation > C2C2 transcription factor superfamily > GATA trancription factor families > transcription factor (A/B-GATA)

Organism: Oryza alta
Source: MapMan bin assignment (PLAZA 5.0)

Genes assigned to this bin (39):
GWHGAZTO085257, GWHGAZTO061220, GWHGAZTO085154, GWHGAZTO008865, GWHGAZTO071434, GWHGAZTO057337, GWHGAZTO005015, GWHGAZTO062917, GWHGAZTO036360, GWHGAZTO027450, GWHGAZTO010782, GWHGAZTO090457, GWHGAZTO077332, GWHGAZTO007207, GWHGAZTO072947, GWHGAZTO004247, GWHGAZTO022103, GWHGAZTO035767, GWHGAZTO009755, GWHGAZTO084702, GWHGAZTO021954, GWHGAZTO000476, GWHGAZTO065774, GWHGAZTO081862, GWHGAZTO002488,
GWHGAZTO042810, GWHGAZTO019767, GWHGAZTO015978, GWHGAZTO013865, GWHGAZTO054911, GWHGAZTO032824, GWHGAZTO036231, GWHGAZTO062036, GWHGAZTO067783, GWHGAZTO059513, GWHGAZTO056574, GWHGAZTO039381, GWHGAZTO080345, GWHGAZTO068932

Identifier: 15.5.1.3.1
Parent bin: RNA biosynthesis > transcriptional regulation > C2C2 transcription factor superfamily > GATA trancription factor families
